# Porphyrin metabolism - Methylosinus sporium
KEGG pathway mspr00860
Organism: Methylosinus sporium (Prokaryotes > Bacteria > Alphaproteobacteria > Methylosinus)
Genes are placed on KEGG's reference pathway by orthology. The organism may not use every step.
Only part of this genome's gene assignments is listed here.
Class: Metabolism > Metabolism of cofactors and vitamins

[Cobalamin biosynthesis, cobyrinate a,c-diamide => cobalamin (module M00122, partly present)]
1) Cob(II)yrinate a,c diamide => Adenosyl cobyrinate a,c diamide. 2 ATP + 2 Cob(II)yrinate a,c diamide + [Reduced NADPH---hemoprotein reductase] <=> 2 Triphosphate + 2 Adenosyl cobyrinate a,c diamide + [Oxidized NADPH---hemoprotein reductase] (R12184, EC 2.5.1.17). Catalysed by cob(I)alamin adenosyltransferase: cobO (MSP5_001911).
2) Adenosyl cobyrinate a,c diamide => Adenosyl cobyrinate hexaamide. Reaction R05225.
3) Adenosyl cobyrinate hexaamide => Adenosyl cobinamide. ATP + Adenosyl cobyrinate hexaamide + (R)-1-Aminopropan-2-ol <=> ADP + Orthophosphate + Adenosyl cobinamide (R07302, EC 6.3.1.10). Catalysed by cobalamin biosynthesis protein CobC: cobD (MSP5_001311); adenosylcobinamide-phosphate synthase: cbiB (MSP5_002713).
4) Adenosyl cobinamide => Adenosyl cobinamide phosphate. Adenosyl cobinamide + ATP <=> Adenosyl cobinamide phosphate + ADP (R05221, EC 2.7.1.156). Catalysed by adenosylcobinamide kinase / adenosylcobinamide-phosphate guanylyltransferase: cobU (MSP5_002513). Alternatively: Adenosyl cobinamide + GTP <=> Adenosyl cobinamide phosphate + GDP (R06558, EC 2.7.1.156). Catalysed by adenosylcobinamide kinase / adenosylcobinamide-phosphate guanylyltransferase: cobU.
- Alternative to steps 3-4: Adenosyl cobyrinate hexaamide => Adenosyl cobinamide phosphate. Adenosyl cobyrinate hexaamide + D-1-Aminopropan-2-ol O-phosphate + ATP <=> Adenosyl cobinamide phosphate + ADP + Orthophosphate (R06529, EC 6.3.1.10). Catalysed by cobalamin biosynthesis protein CobC: cobD; adenosylcobinamide-phosphate synthase: cbiB.
5) Adenosyl cobinamide phosphate => Adenosine-GDP-cobinamide. Adenosyl cobinamide phosphate + GTP <=> Adenosine-GDP-cobinamide + Diphosphate (R05222, EC 2.7.7.62). Catalysed by adenosylcobinamide kinase / adenosylcobinamide-phosphate guanylyltransferase: cobU.
6) New starting compound: Dimethylbenzimidazole => N1-(5-Phospho-alpha-D-ribosyl)-5,6-dimethylbenzimidazole. Nicotinate D-ribonucleotide + Dimethylbenzimidazole <=> Nicotinate + N1-(5-Phospho-alpha-D-ribosyl)-5,6-dimethylbenzimidazole + H+ (R04148, EC 2.4.2.21). Catalysed by nicotinate-nucleotide--dimethylbenzimidazole phosphoribosyltransferase: cobT (MSP5_003237).
7) N1-(5-Phospho-alpha-D-ribosyl)-5,6-dimethylbenzimidazole => alpha-Ribazole. Reaction R04594.
8) Adenosine-GDP-cobinamide + alpha-Ribazole => Cobamide coenzyme. Cobamide coenzyme + GMP <=> Adenosine-GDP-cobinamide + alpha-Ribazole (R05223, EC 2.7.8.26). Catalysed by adenosylcobinamide-GDP ribazoletransferase: cobS (MSP5_000028).

[Heme biosynthesis, plants and bacteria, glutamate => heme (module M00121, partly present)]
1) L-Glutamate => L-Glutamyl-tRNA(Glu). Reaction R05578.
2) L-Glutamyl-tRNA(Glu) => (S)-4-Amino-5-oxopentanoate. Reaction R04109.
3) (S)-4-Amino-5-oxopentanoate => 5-Aminolevulinate. Reaction R02272.
4) 5-Aminolevulinate => Porphobilinogen. 2 5-Aminolevulinate <=> Porphobilinogen + 2 H2O (R00036, EC 4.2.1.24). Catalysed by porphobilinogen synthase: hemB (MSP5_000599).
5) Porphobilinogen => Hydroxymethylbilane. 4 Porphobilinogen + H2O <=> Hydroxymethylbilane + 4 Ammonia (R00084, EC 2.5.1.61). Catalysed by hydroxymethylbilane synthase: hemC (MSP5_001627).
6) Hydroxymethylbilane => Uroporphyrinogen III. Reaction R03165.
7) Uroporphyrinogen III => Coproporphyrinogen III. Uroporphyrinogen III <=> Coproporphyrinogen III + 4 CO2 (R03197, EC 4.1.1.37). Catalysed by uroporphyrinogen decarboxylase: hemE (MSP5_002759).
8) Coproporphyrinogen III => Protoporphyrinogen IX. Coproporphyrinogen III + 2 S-Adenosyl-L-methionine <=> Protoporphyrinogen IX + 2 CO2 + 2 L-Methionine + 2 5'-Deoxyadenosine (R06895, EC 1.3.98.3). Catalysed by oxygen-independent coproporphyrinogen III oxidase: hemN (MSP5_003514).
9) Protoporphyrinogen IX => Protoporphyrin. Protoporphyrinogen IX + 3 Acceptor <=> Protoporphyrin + 3 Reduced acceptor (R12605, EC 1.3.99.-). Catalysed by protoporphyrinogen IX oxidase: hemJ (MSP5_002760).
10) Protoporphyrin => Heme. Protoporphyrin + Fe2+ <=> Heme + 2 H+ (R00310, EC 4.98.1.1). Catalysed by protoporphyrin/coproporphyrin ferrochelatase: hemH (MSP5_003185).

[Siroheme biosynthesis, glutamyl-tRNA => siroheme (module M00846, partly present)]
1) L-Glutamyl-tRNA(Glu) => (S)-4-Amino-5-oxopentanoate. Reaction R04109.
2) (S)-4-Amino-5-oxopentanoate => 5-Aminolevulinate. Reaction R02272.
3) 5-Aminolevulinate => Porphobilinogen. Reaction R00036 (hemB), as in step 4 of module M00121.
4) Porphobilinogen => Hydroxymethylbilane. Reaction R00084 (hemC), as in step 5 of module M00121.
5) Hydroxymethylbilane => Uroporphyrinogen III. Reaction R03165.
6) Uroporphyrinogen III => Precorrin 2. 2 S-Adenosyl-L-methionine + Uroporphyrinogen III <=> 2 S-Adenosyl-L-homocysteine + Precorrin 2 (R03194, EC 2.1.1.107). Catalysed by uroporphyrin-III C-methyltransferase / precorrin-2 dehydrogenase / sirohydrochlorin ferrochelatase: cysG (MSP5_001375).
7) Precorrin 2 => Sirohydrochlorin. Precorrin 2 + NAD+ <=> Sirohydrochlorin + NADH + H+ (R03947, EC 1.3.1.76). Catalysed by uroporphyrin-III C-methyltransferase / precorrin-2 dehydrogenase / sirohydrochlorin ferrochelatase: cysG.
8) Sirohydrochlorin => Siroheme. Siroheme + 2 H+ <=> Fe2+ + Sirohydrochlorin (R02864, EC 4.99.1.4). Catalysed by uroporphyrin-III C-methyltransferase / precorrin-2 dehydrogenase / sirohydrochlorin ferrochelatase: cysG.

[Further reactions]
- Cobalt-factor III => Cobalt-precorrin 4. S-Adenosyl-L-methionine + Cobalt-factor III + Reduced acceptor <=> S-Adenosyl-L-homocysteine + Cobalt-precorrin 4 + Acceptor (R11580, EC 2.1.1.272). Catalysed by precorrin-3B C17-methyltransferase / cobalt-factor III methyltransferase: cobJ (MSP5_001921).
- Cobalt-precorrin 4 => Cobalt-precorrin 5A. Cobalt-precorrin 4 + S-Adenosyl-L-methionine <=> Cobalt-precorrin 5A + S-Adenosyl-L-homocysteine (R05810, EC 2.1.1.271). Catalysed by precorrin-4/cobalt-precorrin-4 C11-methyltransferase: cobM (MSP5_001924).
- Cobalt-dihydro-precorrin 6 => Cobalt-precorrin 7. Cobalt-dihydro-precorrin 6 + S-Adenosyl-L-methionine <=> Cobalt-precorrin 7 + S-Adenosyl-L-homocysteine + CO2 (R07774, EC 2.1.1.196). Catalysed by precorrin-6B C5,15-methyltransferase / cobalt-precorrin-6B C5,C15-methyltransferase: cbiE (MSP5_001922).
- Cobalt-precorrin 7 => Cobalt-precorrin 8. Cobalt-precorrin 7 + S-Adenosyl-L-methionine <=> Cobalt-precorrin 8 + S-Adenosyl-L-homocysteine (R07775, EC 2.1.1.289). Catalysed by precorrin-6B C5,15-methyltransferase / cobalt-precorrin-6B C5,C15-methyltransferase: cbiE.
- Precorrin 3A => Precorrin 3B. Precorrin 3A + Oxygen + NADH + H+ <=> Precorrin 3B + NAD+ + H2O (R05217, EC 1.14.13.83). Catalysed by precorrin-3B synthase: cobG (MSP5_001918).
- Precorrin 3B => Precorrin 4. S-Adenosyl-L-methionine + Precorrin 3B <=> S-Adenosyl-L-homocysteine + Precorrin 4 (R05180, EC 2.1.1.131). Catalysed by precorrin-3B C17-methyltransferase / cobalt-factor III methyltransferase: cobJ.
- Precorrin 4 => Precorrin 5. S-Adenosyl-L-methionine + Precorrin 4 <=> S-Adenosyl-L-homocysteine + Precorrin 5 (R05181, EC 2.1.1.133). Catalysed by precorrin-4/cobalt-precorrin-4 C11-methyltransferase: cobM.
- Precorrin 6Y => Precorrin 8X. 2 S-Adenosyl-L-methionine + Precorrin 6Y <=> 2 S-Adenosyl-L-homocysteine + Precorrin 8X + CO2 (R05149, EC 2.1.1.132). Catalysed by precorrin-6B C5,15-methyltransferase / cobalt-precorrin-6B C5,C15-methyltransferase: cbiE.
- Hydrogenobyrinate a,c diamide => Cob(II)yrinate a,c diamide. Hydrogenobyrinate a,c diamide + Cobalt ion + ATP + H2O <=> Cob(II)yrinate a,c diamide + Orthophosphate + ADP + H+ (R05227, EC 6.6.1.2). Catalysed by cobaltochelatase CobS: cobS (MSP5_003182); cobaltochelatase CobT: cobT (MSP5_003137).
- Coproporphyrin III => Fe-coproporphyrin III. Fe-coproporphyrin III + 2 H+ <=> Coproporphyrin III + Fe2+ (R11329, EC 4.99.1.9). Catalysed by protoporphyrin/coproporphyrin ferrochelatase: hemH.
- Glycine => 5-Aminolevulinate. Succinyl-CoA + Glycine <=> 5-Aminolevulinate + CoA + CO2 (R00830, EC 2.3.1.37). Catalysed by 5-aminolevulinate synthase: hemA (MSP5_002914).
- Cob(I)yrinate a,c diamide => Adenosyl cobyrinate a,c diamide. Cob(I)yrinate a,c diamide + ATP <=> Adenosyl cobyrinate a,c diamide + Triphosphate (R05220, EC 2.5.1.17). Catalysed by cob(I)alamin adenosyltransferase: cobO.
- Uroporphyrinogen I => Coproporphyrinogen I. Uroporphyrinogen I <=> Coproporphyrinogen I + 4 CO2 (R04972, EC 4.1.1.37). Catalysed by uroporphyrinogen decarboxylase: hemE.
- Fe2+ => Fe3+. Oxygen + 4 Fe2+ + 4 H+ <=> 4 Fe3+ + 2 H2O (R00078, EC 1.16.3.1). Catalysed by bacterioferritin: bfr (MSP5_003545).
- Cob(I)alamin => Cobamide coenzyme. ATP + Cob(I)alamin <=> Triphosphate + Cobamide coenzyme (R01492, EC 2.5.1.17). Catalysed by cob(I)alamin adenosyltransferase: cobO.
- Cobinamide => Adenosyl cobinamide. ATP + Cobinamide <=> Triphosphate + Adenosyl cobinamide (R07268, EC 2.5.1.17). Catalysed by cob(I)alamin adenosyltransferase: cobO.
